Fatty acid biosynthesis - Metarhizium brunneum
KEGG pathway mbrn00061
Organism: Metarhizium brunneum (Eukaryotes > Fungi > Ascomycetes > Sordariomycetes)
The steps and any description are KEGG's general ones. This genome's genes are matched to them by orthology.
Class: Metabolism > Lipid metabolism

[Fatty acid biosynthesis, elongation (module M00083, complete in this genome)]
1) Acetyl-[acyl-carrier protein] + Malonyl-[acyl-carrier protein] => Acetoacetyl-[acp]. Acetyl-[acyl-carrier protein] + Malonyl-[acyl-carrier protein] <=> Acetoacetyl-[acp] + CO2 + Acyl-carrier protein (R04355, EC 2.3.1.179, 2.3.1.86). Catalysed by fatty acid synthase subunit alpha, fungi type: FAS2 (26239241), atnF (26247720); 3-oxoacyl-[acyl-carrier-protein] synthase II: G6M90_00g015390 (26238432).
2) Acetoacetyl-[acp] <=> (3R)-3-Hydroxybutanoyl-[acyl-carrier protein]. (3R)-3-Hydroxybutanoyl-[acyl-carrier protein] + NADP+ <=> Acetoacetyl-[acp] + NADPH + H+ (R04533, EC 1.1.1.100, 2.3.1.86). Catalysed by 3-oxoacyl-[acyl-carrier protein] reductase: nodG (26241156), Arp2_0 (26241245), phaB (26242241), fabG_2 (26247207); fatty acid synthase subunit alpha, fungi type: FAS2, atnF.
3) (3R)-3-Hydroxybutanoyl-[acyl-carrier protein] <=> But-2-enoyl-[acyl-carrier protein]. (3R)-3-Hydroxybutanoyl-[acyl-carrier protein] <=> But-2-enoyl-[acyl-carrier protein] + H2O (R04428, EC 2.3.1.86). Catalysed by fatty acid synthase subunit beta, fungi type: FAS1_0 (26239240), FAS1_1 (26247726).
4) But-2-enoyl-[acyl-carrier protein] <=> Butyryl-[acp]. Butyryl-[acp] + NADP+ <=> But-2-enoyl-[acyl-carrier protein] + NADPH + H+ (R04430, EC 2.3.1.86, 1.3.1.-). Catalysed by fatty acid synthase subunit beta, fungi type: FAS1_0, FAS1_1; mitochondrial enoyl-[acyl-carrier protein] reductase / trans-2-enoyl-CoA reductase: ETR1 (26245273).
5) Butyryl-[acp] + Malonyl-[acyl-carrier protein] => 3-Oxohexanoyl-[acp]. Butyryl-[acp] + Malonyl-[acyl-carrier protein] <=> 3-Oxohexanoyl-[acp] + CO2 + Acyl-carrier protein (R04952, EC 2.3.1.179, 2.3.1.86). Catalysed by fatty acid synthase subunit alpha, fungi type: FAS2, atnF; 3-oxoacyl-[acyl-carrier-protein] synthase II: G6M90_00g015390.
6) 3-Oxohexanoyl-[acp] <=> (3R)-3-Hydroxyhexanoyl-[acyl-carrier protein]. (3R)-3-Hydroxyhexanoyl-[acyl-carrier protein] + NADP+ <=> 3-Oxohexanoyl-[acp] + NADPH + H+ (R04953, EC 1.1.1.100, 2.3.1.86). Catalysed by 3-oxoacyl-[acyl-carrier protein] reductase: nodG, Arp2_0, phaB, fabG_2; fatty acid synthase subunit alpha, fungi type: FAS2, atnF.
7) (3R)-3-Hydroxyhexanoyl-[acyl-carrier protein] <=> trans-Hex-2-enoyl-[acp]. (3R)-3-Hydroxyhexanoyl-[acyl-carrier protein] <=> trans-Hex-2-enoyl-[acp] + H2O (R04954, EC 2.3.1.86). Catalysed by fatty acid synthase subunit beta, fungi type: FAS1_0, FAS1_1.
8) trans-Hex-2-enoyl-[acp] <=> Hexanoyl-[acp]. Hexanoyl-[acp] + NADP+ <=> trans-Hex-2-enoyl-[acp] + NADPH + H+ (R04956, EC 2.3.1.86, 1.3.1.-). Catalysed by fatty acid synthase subunit beta, fungi type: FAS1_0, FAS1_1; mitochondrial enoyl-[acyl-carrier protein] reductase / trans-2-enoyl-CoA reductase: ETR1.
9) Hexanoyl-[acp] + Malonyl-[acyl-carrier protein] => 3-Oxooctanoyl-[acp]. Hexanoyl-[acp] + Malonyl-[acyl-carrier protein] <=> 3-Oxooctanoyl-[acp] + CO2 + Acyl-carrier protein (R04957, EC 2.3.1.179, 2.3.1.86). Catalysed by fatty acid synthase subunit alpha, fungi type: FAS2, atnF; 3-oxoacyl-[acyl-carrier-protein] synthase II: G6M90_00g015390.
10) 3-Oxooctanoyl-[acp] <=> (3R)-3-Hydroxyoctanoyl-[acyl-carrier protein]. (3R)-3-Hydroxyoctanoyl-[acyl-carrier protein] + NADP+ <=> 3-Oxooctanoyl-[acp] + NADPH + H+ (R04536, EC 1.1.1.100, 2.3.1.86). Catalysed by 3-oxoacyl-[acyl-carrier protein] reductase: nodG, Arp2_0, phaB, fabG_2; fatty acid synthase subunit alpha, fungi type: FAS2, atnF.
11) (3R)-3-Hydroxyoctanoyl-[acyl-carrier protein] <=> trans-Oct-2-enoyl-[acp]. (3R)-3-Hydroxyoctanoyl-[acyl-carrier protein] <=> trans-Oct-2-enoyl-[acp] + H2O (R04537, EC 2.3.1.86). Catalysed by fatty acid synthase subunit beta, fungi type: FAS1_0, FAS1_1.
12) trans-Oct-2-enoyl-[acp] <=> Octanoyl-[acp]. Octanoyl-[acp] + NADP+ <=> trans-Oct-2-enoyl-[acp] + NADPH + H+ (R04959, EC 2.3.1.86, 1.3.1.-). Catalysed by fatty acid synthase subunit beta, fungi type: FAS1_0, FAS1_1; mitochondrial enoyl-[acyl-carrier protein] reductase / trans-2-enoyl-CoA reductase: ETR1.
13) Octanoyl-[acp] + Malonyl-[acyl-carrier protein] => 3-Oxodecanoyl-[acp]. Octanoyl-[acp] + Malonyl-[acyl-carrier protein] <=> 3-Oxodecanoyl-[acp] + CO2 + Acyl-carrier protein (R04960, EC 2.3.1.179, 2.3.1.86). Catalysed by fatty acid synthase subunit alpha, fungi type: FAS2, atnF; 3-oxoacyl-[acyl-carrier-protein] synthase II: G6M90_00g015390.
14) 3-Oxodecanoyl-[acp] <=> (3R)-3-Hydroxydecanoyl-[acyl-carrier protein]. (3R)-3-Hydroxydecanoyl-[acyl-carrier protein] + NADP+ <=> 3-Oxodecanoyl-[acp] + NADPH (R04534, EC 1.1.1.100, 2.3.1.86). Catalysed by 3-oxoacyl-[acyl-carrier protein] reductase: nodG, Arp2_0, phaB, fabG_2; fatty acid synthase subunit alpha, fungi type: FAS2, atnF.
15) (3R)-3-Hydroxydecanoyl-[acyl-carrier protein] <=> trans-Dec-2-enoyl-[acp]. (3R)-3-Hydroxydecanoyl-[acyl-carrier protein] <=> trans-Dec-2-enoyl-[acp] + H2O (R04535, EC 2.3.1.86). Catalysed by fatty acid synthase subunit beta, fungi type: FAS1_0, FAS1_1.
16) trans-Dec-2-enoyl-[acp] <=> Decanoyl-[acp]. Decanoyl-[acp] + NADP+ <=> trans-Dec-2-enoyl-[acp] + NADPH + H+ (R04962, EC 2.3.1.86, 1.3.1.-). Catalysed by fatty acid synthase subunit beta, fungi type: FAS1_0, FAS1_1; mitochondrial enoyl-[acyl-carrier protein] reductase / trans-2-enoyl-CoA reductase: ETR1.
17) Decanoyl-[acp] + Malonyl-[acyl-carrier protein] => 3-Oxododecanoyl-[acp]. Decanoyl-[acp] + Malonyl-[acyl-carrier protein] <=> 3-Oxododecanoyl-[acp] + CO2 + Acyl-carrier protein (R04963, EC 2.3.1.179, 2.3.1.86). Catalysed by fatty acid synthase subunit alpha, fungi type: FAS2, atnF; 3-oxoacyl-[acyl-carrier-protein] synthase II: G6M90_00g015390.
18) 3-Oxododecanoyl-[acp] <=> (3R)-3-Hydroxydodecanoyl-[acyl-carrier protein]. (3R)-3-Hydroxydodecanoyl-[acyl-carrier protein] + NADP+ <=> 3-Oxododecanoyl-[acp] + NADPH + H+ (R04964, EC 1.1.1.100, 2.3.1.86). Catalysed by 3-oxoacyl-[acyl-carrier protein] reductase: nodG, Arp2_0, phaB, fabG_2; fatty acid synthase subunit alpha, fungi type: FAS2, atnF.
19) (3R)-3-Hydroxydodecanoyl-[acyl-carrier protein] <=> trans-Dodec-2-enoyl-[acp]. (3R)-3-Hydroxydodecanoyl-[acyl-carrier protein] <=> trans-Dodec-2-enoyl-[acp] + H2O (R04965, EC 2.3.1.86). Catalysed by fatty acid synthase subunit beta, fungi type: FAS1_0, FAS1_1.
20) trans-Dodec-2-enoyl-[acp] <=> Dodecanoyl-[acyl-carrier protein]. Dodecanoyl-[acyl-carrier protein] + NADP+ <=> trans-Dodec-2-enoyl-[acp] + NADPH + H+ (R04725, EC 2.3.1.86, 1.3.1.-). Catalysed by fatty acid synthase subunit beta, fungi type: FAS1_0, FAS1_1; mitochondrial enoyl-[acyl-carrier protein] reductase / trans-2-enoyl-CoA reductase: ETR1.
21) Dodecanoyl-[acyl-carrier protein] + Malonyl-[acyl-carrier protein] => 3-Oxotetradecanoyl-[acp]. Dodecanoyl-[acyl-carrier protein] + Malonyl-[acyl-carrier protein] <=> 3-Oxotetradecanoyl-[acp] + CO2 + Acyl-carrier protein (R04726, EC 2.3.1.179, 2.3.1.86). Catalysed by fatty acid synthase subunit alpha, fungi type: FAS2, atnF; 3-oxoacyl-[acyl-carrier-protein] synthase II: G6M90_00g015390.
22) 3-Oxotetradecanoyl-[acp] <=> (3R)-3-Hydroxytetradecanoyl-[acyl-carrier protein]. (3R)-3-Hydroxytetradecanoyl-[acyl-carrier protein] + NADP+ <=> 3-Oxotetradecanoyl-[acp] + NADPH + H+ (R04566, EC 1.1.1.100, 2.3.1.86). Catalysed by 3-oxoacyl-[acyl-carrier protein] reductase: nodG, Arp2_0, phaB, fabG_2; fatty acid synthase subunit alpha, fungi type: FAS2, atnF.
23) (3R)-3-Hydroxytetradecanoyl-[acyl-carrier protein] <=> trans-Tetradec-2-enoyl-[acp]. (3R)-3-Hydroxytetradecanoyl-[acyl-carrier protein] <=> trans-Tetradec-2-enoyl-[acp] + H2O (R04568, EC 2.3.1.86). Catalysed by fatty acid synthase subunit beta, fungi type: FAS1_0, FAS1_1.
24) trans-Tetradec-2-enoyl-[acp] <=> Tetradecanoyl-[acp]. Tetradecanoyl-[acp] + NADP+ <=> trans-Tetradec-2-enoyl-[acp] + NADPH + H+ (R04967, EC 2.3.1.86, 1.3.1.-). Catalysed by fatty acid synthase subunit beta, fungi type: FAS1_0, FAS1_1; mitochondrial enoyl-[acyl-carrier protein] reductase / trans-2-enoyl-CoA reductase: ETR1.
25) Tetradecanoyl-[acp] + Malonyl-[acyl-carrier protein] => 3-Oxohexadecanoyl-[acp]. Tetradecanoyl-[acp] + Malonyl-[acyl-carrier protein] <=> 3-Oxohexadecanoyl-[acp] + CO2 + Acyl-carrier protein (R04968, EC 2.3.1.179, 2.3.1.86). Catalysed by fatty acid synthase subunit alpha, fungi type: FAS2, atnF; 3-oxoacyl-[acyl-carrier-protein] synthase II: G6M90_00g015390.
26) 3-Oxohexadecanoyl-[acp] <=> (3R)-3-Hydroxypalmitoyl-[acyl-carrier protein]. (3R)-3-Hydroxypalmitoyl-[acyl-carrier protein] + NADP+ <=> 3-Oxohexadecanoyl-[acp] + NADPH + H+ (R04543, EC 1.1.1.100, 2.3.1.86). Catalysed by 3-oxoacyl-[acyl-carrier protein] reductase: nodG, Arp2_0, phaB, fabG_2; fatty acid synthase subunit alpha, fungi type: FAS2, atnF.
27) (3R)-3-Hydroxypalmitoyl-[acyl-carrier protein] <=> trans-Hexadec-2-enoyl-[acp]. (3R)-3-Hydroxypalmitoyl-[acyl-carrier protein] <=> trans-Hexadec-2-enoyl-[acp] + H2O (R04544, EC 2.3.1.86). Catalysed by fatty acid synthase subunit beta, fungi type: FAS1_0, FAS1_1.
28) trans-Hexadec-2-enoyl-[acp] <=> Hexadecanoyl-[acp]. Hexadecanoyl-[acp] + NADP+ <=> trans-Hexadec-2-enoyl-[acp] + NADPH + H+ (R04970, EC 2.3.1.86, 1.3.1.-). Catalysed by fatty acid synthase subunit beta, fungi type: FAS1_0, FAS1_1; mitochondrial enoyl-[acyl-carrier protein] reductase / trans-2-enoyl-CoA reductase: ETR1.

[Fatty acid biosynthesis, initiation (module M00082, complete in this genome)]
1) Acetyl-CoA <=> Malonyl-CoA. ATP + Acetyl-CoA + HCO3- <=> ADP + Orthophosphate + Malonyl-CoA (R00742, EC 6.4.1.2). Catalysed by acetyl-CoA carboxylase / biotin carboxylase 1: cut6 (26238335).
2) Malonyl-CoA => Malonyl-[acyl-carrier protein]. Malonyl-CoA + Acyl-carrier protein <=> CoA + Malonyl-[acyl-carrier protein] (R01626, EC 2.3.1.39, 2.3.1.86). Catalysed by [acyl-carrier-protein] S-malonyltransferase: fabD (26241571); fatty acid synthase subunit beta, fungi type: FAS1_0, FAS1_1.
3) From the substrate of step 1: Acetyl-CoA => Acetyl-[acyl-carrier protein]. Acetyl-CoA + Acyl-carrier protein <=> CoA + Acetyl-[acyl-carrier protein] (R01624, EC 2.3.1.86). Catalysed by fatty acid synthase subunit beta, fungi type: FAS1_0, FAS1_1.
4) Acetyl-[acyl-carrier protein] + Malonyl-[acyl-carrier protein] => Acetoacetyl-[acp]. Reaction R04355 (FAS2, atnF, G6M90_00g015390), as in step 1 of module M00083.

[Further reactions]
  Hexadecanoic acid => Palmitoyl-CoA. ATP + Hexadecanoic acid + CoA <=> AMP + Palmitoyl-CoA + Diphosphate (R01280, EC 6.2.1.3). Catalysed by long-chain-fatty-acid---CoA ligase: LACS7_0 (26239416), FUM16 (26239724), LACS7_1 (26240900).
  Acyl-[acyl-carrier protein] + Malonyl-[acyl-carrier protein] => 3-Oxoacyl-[acyl-carrier protein]. Acyl-[acyl-carrier protein] + Malonyl-[acyl-carrier protein] <=> 3-Oxoacyl-[acyl-carrier protein] + CO2 + Acyl-carrier protein (R02768, EC 2.3.1.179). Catalysed by 3-oxoacyl-[acyl-carrier-protein] synthase II: G6M90_00g015390.
  3-Oxoacyl-[acyl-carrier protein] <=> (3R)-3-Hydroxyacyl-[acyl-carrier protein]. (3R)-3-Hydroxyacyl-[acyl-carrier protein] + NADP+ <=> 3-Oxoacyl-[acyl-carrier protein] + NADPH + H+ (R02767, EC 1.1.1.100). Catalysed by 3-oxoacyl-[acyl-carrier protein] reductase: nodG, Arp2_0, phaB, fabG_2.
  trans-2,3-Dehydroacyl-[acyl-carrier protein] <=> Acyl-[acyl-carrier protein]. Acyl-[acyl-carrier protein] + NADP+ <=> trans-2,3-Dehydroacyl-[acyl-carrier protein] + NADPH + H+ (R01404, EC 1.3.1.-). Catalysed by fatty acid synthase subunit beta, fungi type: FAS1_0, FAS1_1; mitochondrial enoyl-[acyl-carrier protein] reductase / trans-2-enoyl-CoA reductase: ETR1.
  Hexadecanoyl-[acp] + Malonyl-[acyl-carrier protein] => 3-Oxostearoyl-[acp]. Hexadecanoyl-[acp] + Malonyl-[acyl-carrier protein] <=> 3-Oxostearoyl-[acp] + Acyl-carrier protein + CO2 (R07762, EC 2.3.1.179). Catalysed by 3-oxoacyl-[acyl-carrier-protein] synthase II: G6M90_00g015390.
  3-Oxostearoyl-[acp] <=> (3R)-3-Hydroxyoctadecanoyl-[acyl-carrier protein]. 3-Oxostearoyl-[acp] + NADPH + H+ <=> (3R)-3-Hydroxyoctadecanoyl-[acyl-carrier protein] + NADP+ (R07763, EC 1.1.1.100). Catalysed by 3-oxoacyl-[acyl-carrier protein] reductase: nodG, Arp2_0, phaB, fabG_2.
  Hexadecanoyl-[acp] => Palmitoyl-CoA. Hexadecanoyl-[acp] + CoA <=> Palmitoyl-CoA + Acyl-carrier protein (R10700, EC 2.3.1.86). Catalysed by fatty acid synthase subunit beta, fungi type: FAS1_0, FAS1_1.
  Long-chain fatty acid => Long-chain acyl-CoA. ATP + Long-chain fatty acid + CoA <=> AMP + Diphosphate + Long-chain acyl-CoA (R00390, EC 6.2.1.3). Catalysed by long-chain-fatty-acid---CoA ligase: LACS7_0, FUM16, LACS7_1.
  Malonyl-CoA + Acetyl-CoA => Long-chain acyl-CoA. Acetyl-CoA + n Malonyl-CoA + 2n NADPH + 4n H+ <=> Long-chain acyl-CoA + n CoA + n CO2 + 2n NADP+ + n H2O (R05190, EC 2.3.1.86). Catalysed by fatty acid synthase subunit alpha, fungi type: FAS2, atnF; fatty acid synthase subunit beta, fungi type: FAS1_0, FAS1_1.
  Malonate => Malonyl-CoA. ATP + Malonate + CoA <=> AMP + Diphosphate + Malonyl-CoA (R12300, EC 6.2.1.76, 6.2.1.-). Catalysed by malonyl-CoA/methylmalonyl-CoA synthetase: Acsf3 (26237468), AAE13 (26242232), ACSF3 (26242618).

[Modules complete in this genome]
  beta-Oxidation, acyl-CoA synthesis (M00086)
  Fatty acid biosynthesis, initiation (M00082)
  Fatty acid biosynthesis, elongation (M00083)
